Pathway: Other glycan degradation - Mariniflexile rhizosphaerae
KEGG pathway marf00511
Organism: Mariniflexile rhizosphaerae (Prokaryotes > Bacteria > Bacteroidota > Mariniflexile)
Genes are placed on KEGG's reference pathway by orthology. The organism may not use every step.
Class: Metabolism > Glycan biosynthesis and metabolism

Genes:
- CJ739_1073: Beta-galactosidase [K01190; EC 3.2.1.23]
- CJ739_2216: Beta-galactosidase [K01190; EC 3.2.1.23]
- CJ739_2390: Beta-galactosidase [K01190; EC 3.2.1.23]
- CJ739_2402: Beta-galactosidase [K01190; EC 3.2.1.23]
- CJ739_2412: Beta-galactosidase [K01190; EC 3.2.1.23]
- CJ739_2430: Beta-galactosidase [K01190; EC 3.2.1.23]
- CJ739_3041: Beta-galactosidase [K01190; EC 3.2.1.23]
- CJ739_3732: Beta-galactosidase [K01190; EC 3.2.1.23]
- CJ739_3931: Beta-galactosidase [K01190; EC 3.2.1.23]
- CJ739_524: Beta-galactosidase [K01190; EC 3.2.1.23]
- CJ739_942: Beta-galactosidase [K01190; EC 3.2.1.23]
- CJ739_943: Beta-galactosidase [K01190; EC 3.2.1.23]
- CJ739_967: Beta-galactosidase [K01190; EC 3.2.1.23]
- CJ739_2391: Beta-hexosaminidase [K12373; EC 3.2.1.52]
- CJ739_1009: Alpha-L-fucosidase [K01206; EC 3.2.1.51]
- CJ739_2379: Sialidase precursor [K01206; EC 3.2.1.51]
- CJ739_2392: Alpha-L-fucosidase [K01206; EC 3.2.1.51]
- CJ739_2976: Alpha-L-fucosidase [K01206; EC 3.2.1.51]
- CJ739_2988: Alpha-L-fucosidase [K01206; EC 3.2.1.51]
- CJ739_3714: Alpha-L-fucosidase [K01206; EC 3.2.1.51]
- CJ739_1047: putative rhamnogalacturonan acetylesterase YesY [K15923; EC 3.2.1.51]
- CJ739_948: hypothetical protein [K15923; EC 3.2.1.51]
- CJ739_2389: N(4)-(Beta-N-acetylglucosaminyl)-L-asparaginase precursor [K01444; EC 3.5.1.26]
